Inositol phosphate metabolism - Phyllostomus hastatus (greater spear-nosed bat)
KEGG pathway phas00562
Organism: Phyllostomus hastatus (greater spear-nosed bat) (Eukaryotes > Animals > Mammals > Chiroptera)
Derived from the reference map by orthology, which does not show that the pathway is active here.
Class: Metabolism > Carbohydrate metabolism

## Inositol phosphate metabolism, PI=> PIP2 => Ins(1,4,5)P3 => Ins(1,3,4,5)P4 (module M00130, complete in this genome)
(1) 1-Phosphatidyl-D-myo-inositol => 1-Phosphatidyl-1D-myo-inositol 4-phosphate. ATP + 1-Phosphatidyl-D-myo-inositol <=> ADP + 1-Phosphatidyl-1D-myo-inositol 4-phosphate (R03361, EC 2.7.1.67). Catalysed by phosphatidylinositol 4-kinase A: PI4KA (123806556); phosphatidylinositol 4-kinase type 2: PI4K2B (123815921), PI4K2A (123828885); phosphatidylinositol 4-kinase B: PI4KB (123804838).
(2) 1-Phosphatidyl-1D-myo-inositol 4-phosphate => 1-Phosphatidyl-D-myo-inositol 4,5-bisphosphate. ATP + 1-Phosphatidyl-1D-myo-inositol 4-phosphate <=> ADP + 1-Phosphatidyl-D-myo-inositol 4,5-bisphosphate (R03469, EC 2.7.1.68). Catalysed by 1-phosphatidylinositol-4-phosphate 5-kinase: PIP5K1A (123804307), PIP5K1C (123813708), PIP5K1B (123819722); phosphatidylinositol-4-phosphate 5-kinase-like protein 1: PIP5KL1 (123823507).
(3) 1-Phosphatidyl-D-myo-inositol 4,5-bisphosphate => D-myo-Inositol 1,4,5-trisphosphate. 1-Phosphatidyl-D-myo-inositol 4,5-bisphosphate + H2O <=> D-myo-Inositol 1,4,5-trisphosphate + 1,2-Diacyl-sn-glycerol (R03435, EC 3.1.4.11). Catalysed by phosphatidylinositol phospholipase C, gamma-1: PLCG1 (123814793); phosphatidylinositol phospholipase C, delta: PLCD3 (123817314), PLCD4 (123829981), PLCD1 (123830681); phosphatidylinositol phospholipase C, beta: PLCB2 (123808665), PLCB1 (123814755), PLCB4 (123814917), PLCB3 (123829335); phosphatidylinositol phospholipase C, gamma-2: PLCG2 (123805718); phosphatidylinositol phospholipase C, epsilon: PLCE1 (123828777); phosphatidylinositol phospholipase C, zeta: PLCZ1 (123813058); phosphatidylinositol phospholipase C, eta: PLCH1 (123827206), PLCH2 (123832113).
(4) D-myo-Inositol 1,4,5-trisphosphate => 1D-myo-Inositol 1,3,4,5-tetrakisphosphate. ATP + D-myo-Inositol 1,4,5-trisphosphate <=> ADP + 1D-myo-Inositol 1,3,4,5-tetrakisphosphate (R03433, EC 2.7.1.127). Catalysed by 1D-myo-inositol-triphosphate 3-kinase: ITPKA (123808974), ITPKC (123823716), ITPKB (123832493).

## Inositol phosphate metabolism, Ins(1,3,4,5)P4 => Ins(1,3,4)P3 => myo-inositol (module M00131, complete in this genome)
(1) 1D-myo-Inositol 1,3,4,5-tetrakisphosphate => 1D-myo-Inositol 1,3,4-trisphosphate. 1D-myo-Inositol 1,3,4,5-tetrakisphosphate + H2O <=> 1D-myo-Inositol 1,3,4-trisphosphate + Orthophosphate (R03430, EC 3.1.3.56). Catalysed by inositol polyphosphate 5-phosphatase INPP5A: INPP5A (123828723); inositol polyphosphate 5-phosphatase INPP5J/K: INPP5J (123810996), INPP5K (123817741).
(2) 1D-myo-Inositol 1,3,4-trisphosphate => D-myo-Inositol 3,4-bisphosphate. 1D-myo-Inositol 1,3,4-trisphosphate + H2O <=> D-myo-Inositol 3,4-bisphosphate + Orthophosphate (R03427, EC 3.1.3.57). Catalysed by inositol polyphosphate 1-phosphatase: INPP1 (123830117).
(3) D-myo-Inositol 3,4-bisphosphate => 1D-myo-Inositol 3-phosphate. D-myo-Inositol 3,4-bisphosphate + H2O <=> 1D-myo-Inositol 3-phosphate + Orthophosphate (R04372, EC 3.1.3.66). Catalysed by inositol polyphosphate-4-phosphatase: INPP4A (123811116), INPP4B (123813643).
(4) 1D-myo-Inositol 3-phosphate => myo-Inositol. 1D-myo-Inositol 3-phosphate + H2O <=> myo-Inositol + Orthophosphate (R01187, EC 3.1.3.25). Catalysed by myo-inositol-1(or 4)-monophosphatase: IMPA1 (123825848), IMPA2 (123826411).

## Inositol phosphate metabolism, Ins(1,3,4)P3 => phytate (module M00132, partly present)
(1) 1D-myo-Inositol 1,3,4-trisphosphate => 1D-myo-Inositol 1,3,4,6-tetrakisphosphate. ATP + 1D-myo-Inositol 1,3,4-trisphosphate <=> ADP + 1D-myo-Inositol 1,3,4,6-tetrakisphosphate (R03429, EC 2.7.1.159). Catalysed by inositol-1,3,4-trisphosphate 5/6-kinase / inositol-tetrakisphosphate 1-kinase: ITPK1 (123808540).
(2) 1D-myo-Inositol 1,3,4,6-tetrakisphosphate => 1D-myo-Inositol 1,3,4,5,6-pentakisphosphate. ATP + 1D-myo-Inositol 1,3,4,6-tetrakisphosphate <=> ADP + 1D-myo-Inositol 1,3,4,5,6-pentakisphosphate (R03478, EC 2.7.1.140). Catalysed by inositol-polyphosphate multikinase: IPMK (123820952).
(3) 1D-myo-Inositol 1,3,4,5,6-pentakisphosphate => Phytic acid. Reaction R05202. No gene is listed for this step.

## Further reactions
- 1-Phosphatidyl-D-myo-inositol => Inositol 1-phosphate. 1-Phosphatidyl-D-myo-inositol + H2O <=> Inositol 1-phosphate + 1,2-Diacyl-sn-glycerol (R03332, EC 3.1.4.11). Catalysed by phosphatidylinositol phospholipase C, gamma-1: PLCG1; phosphatidylinositol phospholipase C, delta: PLCD3, PLCD4, PLCD1; phosphatidylinositol phospholipase C, beta: PLCB2, PLCB1, PLCB4, PLCB3; phosphatidylinositol phospholipase C, gamma-2: PLCG2; phosphatidylinositol phospholipase C, epsilon: PLCE1; phosphatidylinositol phospholipase C, zeta: PLCZ1; phosphatidylinositol phospholipase C, eta: PLCH1, PLCH2.
- Inositol 1-phosphate => myo-Inositol. Inositol 1-phosphate + H2O <=> myo-Inositol + Orthophosphate (R01185, EC 3.1.3.25). Catalysed by myo-inositol-1(or 4)-monophosphatase: IMPA1, IMPA2.
- 3-Oxopropanoate => Acetyl-CoA. 3-Oxopropanoate + CoA + NAD+ <=> Acetyl-CoA + CO2 + NADH + H+ (R00705, EC 1.2.1.18, 1.2.1.27). Catalysed by malonate-semialdehyde dehydrogenase (acetylating) / methylmalonate-semialdehyde dehydrogenase: ALDH6A1 (123808915).
- 3-Oxopropanoate => Acetyl-CoA. 3-Oxopropanoate + CoA + NADP+ <=> Acetyl-CoA + CO2 + NADPH + H+ (R00706, EC 1.2.1.18). Catalysed by malonate-semialdehyde dehydrogenase (acetylating) / methylmalonate-semialdehyde dehydrogenase: ALDH6A1.
- Glycerone phosphate => D-Glyceraldehyde 3-phosphate. D-Glyceraldehyde 3-phosphate <=> Glycerone phosphate (R01015, EC 5.3.1.1). Catalysed by triosephosphate isomerase (TIM): TPI1 (123810559).
- myo-Inositol => D-Glucuronate. myo-Inositol + Oxygen <=> D-Glucuronate + H2O (R01184, EC 1.13.99.1). Catalysed by inositol oxygenase: MIOX (123816222).
- myo-Inositol => 1-Phosphatidyl-D-myo-inositol. CDP-diacylglycerol + myo-Inositol <=> CMP + 1-Phosphatidyl-D-myo-inositol (R01802, EC 2.7.8.11). Catalysed by CDP-diacylglycerol--inositol 3-phosphatidyltransferase: CDIPT (123825682).
- 1-Phosphatidyl-D-myo-inositol => 1-Phosphatidyl-1D-myo-inositol 3-phosphate. ATP + 1-Phosphatidyl-D-myo-inositol <=> ADP + 1-Phosphatidyl-1D-myo-inositol 3-phosphate (R03362, EC 2.7.1.137, 2.7.1.154). Catalysed by phosphatidylinositol 3-kinase: PIK3C3 (123826380); phosphatidylinositol-4-phosphate 3-kinase: PIK3C2A (123809968), PIK3C2G (123813070), PIK3C2B (123820594).
- 1-Phosphatidyl-1D-myo-inositol 3-phosphate => 1-Phosphatidyl-D-myo-inositol. 1-Phosphatidyl-1D-myo-inositol 3-phosphate + H2O <=> 1-Phosphatidyl-D-myo-inositol + Orthophosphate (R03363, EC 3.1.3.64, 3.1.3.67). Catalysed by myotubularin: MTM1 (123807026); phosphatidylinositol-3,4,5-trisphosphate 3-phosphatase and dual-specificity protein phosphatase PTEN: PTEN (123829008).
- Phosphatidylinositol-3,4,5-trisphosphate => 1-Phosphatidyl-D-myo-inositol 4,5-bisphosphate. Phosphatidylinositol-3,4,5-trisphosphate + H2O <=> 1-Phosphatidyl-D-myo-inositol 4,5-bisphosphate + Orthophosphate (R04513, EC 3.1.3.67). Catalysed by phosphatidylinositol-3,4,5-trisphosphate 3-phosphatase and dual-specificity protein phosphatase PTEN: PTEN.
- 1-Phosphatidyl-D-myo-inositol 4,5-bisphosphate => 1-Phosphatidyl-1D-myo-inositol 4-phosphate. 1-Phosphatidyl-D-myo-inositol 4,5-bisphosphate + H2O <=> 1-Phosphatidyl-1D-myo-inositol 4-phosphate + Orthophosphate (R04404, EC 3.1.3.36). Catalysed by inositol polyphosphate 5-phosphatase INPP5B/F: OCRL (123827781), INPP5B (123832039); inositol polyphosphate 5-phosphatase INPP5E: INPP5E (123823296); synaptojanin: SYNJ2 (123822170), SYNJ1 (123828126).
- 1-Phosphatidyl-1D-myo-inositol 4-phosphate => 1-Phosphatidyl-1D-myo-inositol 3,4-bisphosphate. ATP + 1-Phosphatidyl-1D-myo-inositol 4-phosphate <=> ADP + 1-Phosphatidyl-1D-myo-inositol 3,4-bisphosphate (R05795, EC 2.7.1.154). Catalysed by phosphatidylinositol-4-phosphate 3-kinase: PIK3C2A, PIK3C2G, PIK3C2B.
- 1-Phosphatidyl-1D-myo-inositol 3,4-bisphosphate => 1-Phosphatidyl-1D-myo-inositol 3-phosphate. 1-Phosphatidyl-1D-myo-inositol 3,4-bisphosphate + H2O <=> 1-Phosphatidyl-1D-myo-inositol 3-phosphate + Orthophosphate (R07299, EC 3.1.3.66). Catalysed by inositol polyphosphate-4-phosphatase: INPP4A, INPP4B.
- 1-Phosphatidyl-1D-myo-inositol 3-phosphate => 1-Phosphatidyl-1D-myo-inositol 3,5-bisphosphate. ATP + 1-Phosphatidyl-1D-myo-inositol 3-phosphate <=> ADP + 1-Phosphatidyl-1D-myo-inositol 3,5-bisphosphate (R05802, EC 2.7.1.150). Catalysed by 1-phosphatidylinositol-3-phosphate 5-kinase: PIKFYVE (123828226).
- 1-Phosphatidyl-1D-myo-inositol 3,5-bisphosphate => 1-Phosphatidyl-1D-myo-inositol 5-phosphate. 1-Phosphatidyl-1D-myo-inositol 3,5-bisphosphate + H2O <=> 1-Phosphatidyl-1D-myo-inositol 5-phosphate + Orthophosphate (R10928, EC 3.1.3.95). Catalysed by myotubularin: MTM1; myotubularin-related protein 1/2: MTMR2 (123805537), MTMR1 (123807024); myotubularin-related protein 3/4: MTMR3 (123810929), MTMR4 (123817060); myotubularin-related protein 6/7/8: MTMR7 (123807677), MTMR6 (123822728), MTMR8 (123824256); myotubularin-related protein 14: MTMR14 (123814552).
- 1-Phosphatidyl-1D-myo-inositol 5-phosphate => 1-Phosphatidyl-D-myo-inositol 4,5-bisphosphate. ATP + 1-Phosphatidyl-1D-myo-inositol 5-phosphate <=> ADP + 1-Phosphatidyl-D-myo-inositol 4,5-bisphosphate (R05803, EC 2.7.1.149). Catalysed by 1-phosphatidylinositol-5-phosphate 4-kinase: PIP4K2C (123812463), PIP4K2B (123817058), PIP4K2A (123831216).
- 1-Phosphatidyl-D-myo-inositol 4,5-bisphosphate => Phosphatidylinositol-3,4,5-trisphosphate. ATP + 1-Phosphatidyl-D-myo-inositol 4,5-bisphosphate <=> ADP + Phosphatidylinositol-3,4,5-trisphosphate (R04545, EC 2.7.1.153). Catalysed by phosphatidylinositol-4,5-bisphosphate 3-kinase catalytic subunit alpha/beta/delta: PIK3CA (123826750), PIK3CB (123830565), PIK3CD (123831922); phosphatidylinositol-4,5-bisphosphate 3-kinase catalytic subunit gamma: PIK3CG (123811696).
- Phosphatidylinositol-3,4,5-trisphosphate => 1-Phosphatidyl-1D-myo-inositol 3,4-bisphosphate. Phosphatidylinositol-3,4,5-trisphosphate + H2O <=> 1-Phosphatidyl-1D-myo-inositol 3,4-bisphosphate + Orthophosphate (R09827, EC 3.1.3.36, 3.1.3.86). Catalysed by inositol polyphosphate 5-phosphatase INPP5B/F: OCRL, INPP5B; phosphatidylinositol-3,4,5-trisphosphate 5-phosphatase 1: INPP5D (123823233); phosphatidylinositol-3,4,5-trisphosphate 5-phosphatase 2: INPPL1 (123805434); inositol polyphosphate 5-phosphatase INPP5E: INPP5E; synaptojanin: SYNJ2, SYNJ1.
- 1-Phosphatidyl-1D-myo-inositol 3,5-bisphosphate => 1-Phosphatidyl-1D-myo-inositol 3-phosphate. 1-Phosphatidyl-1D-myo-inositol 3,5-bisphosphate + H2O <=> 1-Phosphatidyl-1D-myo-inositol 3-phosphate + Orthophosphate (R12124, EC 3.1.3.-). Catalysed by phosphatidylinositol 3,5-bisphosphate 5-phosphatase: FIG4 (123822143).
- 1-Phosphatidyl-1D-myo-inositol 4-phosphate => 1-Phosphatidyl-D-myo-inositol. 1-Phosphatidyl-1D-myo-inositol 4-phosphate + H2O <=> 1-Phosphatidyl-D-myo-inositol + Orthophosphate (R11680, EC 3.1.3.-). Catalysed by phosphatidylinositol 4-phosphatase: SACM1L (123830610); phosphatidylinositol 4-phosphatase: INPP5F (123828814).
- D-myo-Inositol 1,4,5-trisphosphate => 1D-myo-Inositol 1,4-bisphosphate. D-myo-Inositol 1,4,5-trisphosphate + H2O <=> 1D-myo-Inositol 1,4-bisphosphate + Orthophosphate (R03394, EC 3.1.3.56). Catalysed by inositol polyphosphate 5-phosphatase INPP5A: INPP5A; inositol polyphosphate 5-phosphatase INPP5J/K: INPP5J, INPP5K.
- 1D-myo-Inositol 1,4-bisphosphate => myo-Inositol 4-phosphate. 1D-myo-Inositol 1,4-bisphosphate + H2O <=> myo-Inositol 4-phosphate + Orthophosphate (R03393, EC 3.1.3.57). Catalysed by inositol polyphosphate 1-phosphatase: INPP1.
- myo-Inositol 4-phosphate => myo-Inositol. myo-Inositol 4-phosphate + H2O <=> myo-Inositol + Orthophosphate (R01186, EC 3.1.3.25). Catalysed by myo-inositol-1(or 4)-monophosphatase: IMPA1, IMPA2.
- D-myo-Inositol 1,4,5-trisphosphate => 1D-myo-Inositol 1,4,5,6-tetrakisphosphate. ATP + D-myo-Inositol 1,4,5-trisphosphate <=> ADP + 1D-myo-Inositol 1,4,5,6-tetrakisphosphate (R05800, EC 2.7.1.151). Catalysed by inositol-polyphosphate multikinase: IPMK.
- 1D-myo-Inositol 1,4,5,6-tetrakisphosphate => 1D-myo-Inositol 1,3,4,5,6-pentakisphosphate. ATP + 1D-myo-Inositol 1,4,5,6-tetrakisphosphate <=> ADP + 1D-myo-Inositol 1,3,4,5,6-pentakisphosphate (R05801, EC 2.7.1.151). Catalysed by inositol-polyphosphate multikinase: IPMK.
- 1D-myo-Inositol 1,3,4,5-tetrakisphosphate => D-myo-Inositol 1,4,5-trisphosphate. 1D-myo-Inositol 1,3,4,5-tetrakisphosphate + H2O <=> D-myo-Inositol 1,4,5-trisphosphate + Orthophosphate (R03434, EC 3.1.3.62). Catalysed by multiple inositol-polyphosphate phosphatase / 2,3-bisphosphoglycerate 3-phosphatase: MINPP1 (123828944).
- 1D-myo-Inositol 1,3,4-trisphosphate => 1D-myo-Inositol 1,3,4,5-tetrakisphosphate. ATP + 1D-myo-Inositol 1,3,4-trisphosphate <=> ADP + 1D-myo-Inositol 1,3,4,5-tetrakisphosphate (R03428, EC 2.7.1.159). Catalysed by inositol-1,3,4-trisphosphate 5/6-kinase / inositol-tetrakisphosphate 1-kinase: ITPK1.
- Phytic acid => 1-Diphosinositol pentakisphosphate. ATP + Phytic acid <=> ADP + 1-Diphosinositol pentakisphosphate (R05799, EC 2.7.4.24). Catalysed by inositol-hexakisphosphate/diphosphoinositol-pentakisphosphate 1-kinase: PPIP5K1 (123807993), PPIP5K2 (123818156).
- 1-Diphosinositol pentakisphosphate => 1D-myo-Inositol 1,5-bis(diphosphate) 2,3,4,6-tetrakisphosphate. ATP + 1-Diphosinositol pentakisphosphate <=> ADP + 1D-myo-Inositol 1,5-bis(diphosphate) 2,3,4,6-tetrakisphosphate (R10548, EC 2.7.4.21). Catalysed by inositol-hexakisphosphate 5-kinase: IP6K3 (123816649), IP6K1 (123830505), IP6K2 (123830663).
- Phytic acid => 5-PP-InsP5. ATP + Phytic acid <=> ADP + 5-PP-InsP5 (R09087, EC 2.7.4.21). Catalysed by inositol-hexakisphosphate 5-kinase: IP6K3, IP6K1, IP6K2.
- 5-PP-InsP5 => 1D-myo-Inositol 1,5-bis(diphosphate) 2,3,4,6-tetrakisphosphate. ATP + 5-PP-InsP5 <=> ADP + 1D-myo-Inositol 1,5-bis(diphosphate) 2,3,4,6-tetrakisphosphate (R08964, EC 2.7.4.24). Catalysed by inositol-hexakisphosphate/diphosphoinositol-pentakisphosphate 1-kinase: PPIP5K1, PPIP5K2.
- D-myo-Inositol 1,3-bisphosphate => Inositol 1-phosphate. D-myo-Inositol 1,3-bisphosphate + H2O <=> Inositol 1-phosphate + Orthophosphate (R03330, EC 3.1.3.64). Catalysed by myotubularin: MTM1.
- 1D-myo-Inositol 3,4,5,6-tetrakisphosphate <=> 1D-myo-Inositol 1,3,4,5,6-pentakisphosphate. ATP + 1D-myo-Inositol 3,4,5,6-tetrakisphosphate <=> ADP + 1D-myo-Inositol 1,3,4,5,6-pentakisphosphate (R03479, EC 2.7.1.134). Catalysed by inositol-1,3,4-trisphosphate 5/6-kinase / inositol-tetrakisphosphate 1-kinase: ITPK1.
- D-Glucose 6-phosphate <=> 1D-myo-Inositol 3-phosphate (R07324, EC 5.5.1.4). Catalysed by myo-inositol-1-phosphate synthase: ISYNA1 (123828320).

## Modules complete in this genome
- Inositol phosphate metabolism, PI=> PIP2 => Ins(1,4,5)P3 => Ins(1,3,4,5)P4 (M00130)
- Inositol phosphate metabolism, Ins(1,3,4,5)P4 => Ins(1,3,4)P3 => myo-inositol (M00131)
